A KEGG organism pathway
Organism: Kaistella haifensis (Prokaryotes > Bacteria > Bacteroidota > Kaistella)
Derived from the reference map by orthology, which does not show that the pathway is active here.

## Reactions
* L-Selenocysteine => L-Alanine + Hydrogen selenide. L-Selenocysteine + Reduced acceptor <=> Hydrogen selenide + L-Alanine + Acceptor (R03599, EC 4.4.1.16). Catalysed by cysteine desulfurase / selenocysteine lyase: EG338_04030.
* Selenate => Adenylyl selenate. ATP + Selenate <=> Diphosphate + Adenylyl selenate (R04929, EC 2.7.7.4). Catalysed by sulfate adenylyltransferase subunit 1: EG338_08945; sulfate adenylyltransferase subunit 2: cysD (EG338_08950).
* Se-Methyl-L-selenocysteine => Methaneselenol. Se-Methyl-L-selenocysteine + H2O <=> Pyruvate + Ammonia + Methaneselenol (R09366, EC 4.4.1.1). Catalysed by cystathionine gamma-lyase: EG338_00100.
* Selenohomocysteine => L-Selenomethionine. Selenohomocysteine + 5-Methyltetrahydropteroyltri-L-glutamate <=> L-Selenomethionine + Tetrahydropteroyltri-L-glutamate (R09365, EC 2.1.1.13). Catalysed by 5-methyltetrahydrofolate--homocysteine methyltransferase: EG338_01870.
* L-Selenomethionine => Methaneselenol. L-Selenomethionine + H2O <=> Methaneselenol + Ammonia + 2-Oxobutanoate (R04770, EC 4.4.1.1, 4.4.1.11). Catalysed by cystathionine gamma-lyase: EG338_00100; methionine-gamma-lyase: EG338_13115.
* Selenite => Hydrogen selenide. Hydrogen selenide + 3 NADP+ + 3 H2O <=> Selenite + 3 NADPH + 5 H+ (R03596, EC 1.8.1.9). Catalysed by thioredoxin reductase (NADPH): trxB (EG338_09280), EG338_11865.
* Methylselenic acid => Methaneselenol. 2 NADPH + 2 H+ + Methylselenic acid <=> 2 NADP+ + 2 H2O + Methaneselenol (R09372, EC 1.8.1.9). Catalysed by thioredoxin reductase (NADPH): trxB, EG338_11865.

This pathway is Selenocompound metabolism - Kaistella haifensis.
KEGG pathway khi00450
Class: Metabolism > Metabolism of other amino acids
